Glycolysis / Gluconeogenesis - Sporosarcina oncorhynchi
KEGG pathway sow00010
Organism: Sporosarcina oncorhynchi (Prokaryotes > Bacteria > Bacilli > Sporosarcina)
Genes are placed on KEGG's reference pathway by orthology. The organism may not use every step.
Class: Metabolism > Carbohydrate metabolism

Glycolysis is the process of converting glucose into pyruvate and generating small amounts of ATP (energy) and NADH (reducing power). It is a central pathway that produces important precursor metabolites: six-carbon compounds of glucose-6P and fructose-6P and three-carbon compounds of glycerone-P, glyceraldehyde-3P, glycerate-3P, phosphoenolpyruvate, and pyruvate. Acetyl-CoA, another important precursor metabolite, is produced by oxidative decarboxylation of pyruvate. When the enzyme genes of this pathway are examined in completely sequenced genomes, the reaction steps of three-carbon compounds from glycerone-P to pyruvate form a conserved core module, which is found in almost all organisms and which sometimes contains operon structures in bacterial genomes. Gluconeogenesis is a synthesis pathway of glucose from noncarbohydrate precursors. It is essentially a reversal of glycolysis with minor variations of alternative paths.

## Gluconeogenesis, oxaloacetate => fructose-6P (module M00003, complete in this genome)
Step 1: Oxaloacetate => Phosphoenolpyruvate. ATP + Oxaloacetate <=> ADP + Phosphoenolpyruvate + CO2 (R00341, EC 4.1.1.49). Catalysed by phosphoenolpyruvate carboxykinase (ATP): pckA (QWT69_10520).
Step 2: Phosphoenolpyruvate <=> 2-Phospho-D-glycerate. 2-Phospho-D-glycerate <=> Phosphoenolpyruvate + H2O (R00658, EC 4.2.1.11). Catalysed by enolase 1/2/3: eno (QWT69_11515).
Step 3: 2-Phospho-D-glycerate <=> 3-Phospho-D-glycerate (R01518, EC 5.4.2.11, 5.4.2.12). Catalysed by 2,3-bisphosphoglycerate-dependent phosphoglycerate mutase: QWT69_16110; 2,3-bisphosphoglycerate-independent phosphoglycerate mutase: gpmI (QWT69_11520); 2,3-bisphosphoglycerate-dependent phosphoglycerate mutase: QWT69_10500.
Step 4: 3-Phospho-D-glycerate <=> 3-Phospho-D-glyceroyl phosphate. ATP + 3-Phospho-D-glycerate <=> ADP + 3-Phospho-D-glyceroyl phosphate (R01512, EC 2.7.2.3). Catalysed by phosphoglycerate kinase: QWT69_11530.
Step 5: 3-Phospho-D-glyceroyl phosphate <=> D-Glyceraldehyde 3-phosphate. D-Glyceraldehyde 3-phosphate + Orthophosphate + NAD+ <=> 3-Phospho-D-glyceroyl phosphate + NADH + H+ (R01061, EC 1.2.1.12, 1.2.1.59). Catalysed by glyceraldehyde 3-phosphate dehydrogenase (phosphorylating): gap (QWT69_11535); glyceraldehyde-3-phosphate dehydrogenase (NAD(P)+) (phosphorylating): QWT69_05750. Alternatively: D-Glyceraldehyde 3-phosphate + Orthophosphate + NADP+ <=> 3-Phospho-D-glyceroyl phosphate + NADPH + H+ (R01063, EC 1.2.1.59). Catalysed by glyceraldehyde-3-phosphate dehydrogenase (NAD(P)+) (phosphorylating): QWT69_05750.
Step 6: D-Glyceraldehyde 3-phosphate <=> Glycerone phosphate (R01015, EC 5.3.1.1). Catalysed by triosephosphate isomerase (TIM): tpiA (QWT69_11525).
Step 7: Glycerone phosphate + D-Glyceraldehyde 3-phosphate <=> D-Fructose 1,6-bisphosphate. D-Fructose 1,6-bisphosphate <=> Glycerone phosphate + D-Glyceraldehyde 3-phosphate (R01068, EC 4.1.2.13). Catalysed by fructose-bisphosphate aldolase, class II: QWT69_02330.
Step 8: D-Fructose 1,6-bisphosphate => D-Fructose 6-phosphate. D-Fructose 1,6-bisphosphate + H2O <=> D-Fructose 6-phosphate + Orthophosphate (R00762, EC 3.1.3.11). Catalysed by fructose-1,6-bisphosphatase II: glpX (QWT69_02345).

## Pyruvate oxidation, pyruvate => acetyl-CoA (module M00307, complete in this genome)
Step 1: Pyruvate + Thiamin diphosphate => 2-(alpha-Hydroxyethyl)thiamine diphosphate. Pyruvate + Thiamin diphosphate <=> 2-(alpha-Hydroxyethyl)thiamine diphosphate + CO2 (R00014, EC 1.2.4.1). Catalysed by pyruvate dehydrogenase E1 component subunit alpha: pdhA (QWT69_09840); pyruvate dehydrogenase E1 component subunit beta: QWT69_09835.
Step 2: 2-(alpha-Hydroxyethyl)thiamine diphosphate + Enzyme N6-(lipoyl)lysine <=> [Dihydrolipoyllysine-residue acetyltransferase] S-acetyldihydrolipoyllysine + Thiamin diphosphate (R03270, EC 1.2.4.1). Catalysed by pyruvate dehydrogenase E1 component subunit alpha: pdhA; pyruvate dehydrogenase E1 component subunit beta: QWT69_09835.
Step 3: [Dihydrolipoyllysine-residue acetyltransferase] S-acetyldihydrolipoyllysine <=> Acetyl-CoA + Enzyme N6-(dihydrolipoyl)lysine. Acetyl-CoA + Enzyme N6-(dihydrolipoyl)lysine <=> CoA + [Dihydrolipoyllysine-residue acetyltransferase] S-acetyldihydrolipoyllysine (R02569, EC 2.3.1.12). Catalysed by pyruvate dehydrogenase E2 component (dihydrolipoyllysine-residue acetyltransferase): QWT69_09830.
* Alternative to steps 1-3: Pyruvate => Acetyl-CoA. Pyruvate + CoA + NAD+ <=> Acetyl-CoA + CO2 + NADH + H+ (R00209, EC 1.2.1.104). Catalysed by pyruvate dehydrogenase E1 component subunit alpha: pdhA; pyruvate dehydrogenase E1 component subunit beta: QWT69_09835; dihydrolipoyl dehydrogenase: lpdA (QWT69_07305), lpdA (QWT69_09825), QWT69_13610; pyruvate dehydrogenase E2 component (dihydrolipoyllysine-residue acetyltransferase): QWT69_09830.
Step 4: Enzyme N6-(dihydrolipoyl)lysine <=> Enzyme N6-(lipoyl)lysine. Enzyme N6-(dihydrolipoyl)lysine + NAD+ <=> Enzyme N6-(lipoyl)lysine + NADH + H+ (R07618, EC 1.8.1.4). Catalysed by dihydrolipoyl dehydrogenase: lpdA, QWT69_13610.

## Glycolysis (Embden-Meyerhof pathway), glucose => pyruvate (module M00001, partly present)
Step 1: alpha-D-Glucose => alpha-D-Glucose 6-phosphate. Reaction R01786 or R02189 or R09085. No gene is listed for this step.
Step 2: alpha-D-Glucose 6-phosphate <=> D-Fructose 6-phosphate (R13199, EC 5.3.1.9). Catalysed by glucose-6-phosphate isomerase: QWT69_11135.
Step 3: D-Fructose 6-phosphate => D-Fructose 1,6-bisphosphate. ATP + D-Fructose 6-phosphate <=> ADP + D-Fructose 1,6-bisphosphate (R00756, EC 2.7.1.11). Catalysed by 6-phosphofructokinase 1: pfkA (QWT69_05675).
Step 4: D-Fructose 1,6-bisphosphate <=> Glycerone phosphate + D-Glyceraldehyde 3-phosphate. Reaction R01068 (QWT69_02330), as in step 7 of module M00003.
Step 5: Glycerone phosphate <=> D-Glyceraldehyde 3-phosphate. Reaction R01015 (tpiA), as in step 6 of module M00003.
Step 6: D-Glyceraldehyde 3-phosphate <=> 3-Phospho-D-glyceroyl phosphate. Reaction R01061 (gap, QWT69_05750), as in step 5 of module M00003. Alternatively: Reaction R01063 (QWT69_05750), as in step 5 of module M00003.
Step 7: 3-Phospho-D-glyceroyl phosphate <=> 3-Phospho-D-glycerate. Reaction R01512 (QWT69_11530), as in step 4 of module M00003.
Step 8: 3-Phospho-D-glycerate <=> 2-Phospho-D-glycerate. Reaction R01518 (QWT69_16110, gpmI, QWT69_10500), as in step 3 of module M00003.
Step 9: 2-Phospho-D-glycerate <=> Phosphoenolpyruvate. Reaction R00658 (eno), as in step 2 of module M00003.
Step 10: Phosphoenolpyruvate => Pyruvate. ATP + Pyruvate <=> ADP + Phosphoenolpyruvate (R00200, EC 2.7.1.40). Catalysed by pyruvate kinase: pyk (QWT69_05680).

## Further reactions
* alpha-D-Glucose 6-phosphate <=> beta-D-Glucose 6-phosphate (R02739, EC 5.3.1.9). Catalysed by glucose-6-phosphate isomerase: QWT69_11135.
* alpha-D-Glucose 6-phosphate <=> beta-D-Fructose 6-phosphate (R02740, EC 5.3.1.9). Catalysed by glucose-6-phosphate isomerase: QWT69_11135.
* Acetate => Acetyl-CoA. ATP + Acetate + CoA <=> AMP + Diphosphate + Acetyl-CoA (R00235, EC 6.2.1.1). Catalysed by acetyl-CoA synthetase: acsA (QWT69_05495), QWT69_05575.
* Acetaldehyde <=> Acetate. Acetaldehyde + NAD+ + H2O <=> Acetate + NADH + H+ (R00710, EC 1.2.1.3). Catalysed by aldehyde dehydrogenase (NAD+): QWT69_03125, QWT69_13680.
* Acetaldehyde <=> Acetate. Acetaldehyde + NADP+ + H2O <=> Acetate + NADPH + H+ (R00711, EC 1.2.1.-). Catalysed by aldehyde dehydrogenase: QWT69_16055.
* D-Glucose 1-phosphate <=> alpha-D-Glucose 6-phosphate (R00959, EC 5.4.2.2). Catalysed by phosphoglucomutase: QWT69_11100.

## Compounds on the reference map, across all species
Pyruvate; Acetyl-CoA; D-Glucose; Acetate; Oxaloacetate; Thiamin diphosphate; Phosphoenolpyruvate; Acetaldehyde; D-Fructose 6-phosphate; D-Glucose 1-phosphate; Glycerone phosphate; D-Glyceraldehyde 3-phosphate; (S)-Lactate; 3-Phospho-D-glycerate; beta-D-Glucose; 3-Phospho-D-glyceroyl phosphate; alpha-D-Glucose; D-Fructose 1,6-bisphosphate; Ethanol; 2-Phospho-D-glycerate; alpha-D-Glucose 6-phosphate; 2,3-Bisphospho-D-glycerate; beta-D-Glucose 6-phosphate; Salicin; 2-(alpha-Hydroxyethyl)thiamine diphosphate; Arbutin; Arbutin 6-phosphate; Salicin 6-phosphate; Enzyme N6-(lipoyl)lysine; Enzyme N6-(dihydrolipoyl)lysine; [Dihydrolipoyllysine-residue acetyltransferase] S-acetyldihydrolipoyllysine

## Modules complete in this genome
* Glycolysis, core module involving three-carbon compounds (M00002)
* Gluconeogenesis, oxaloacetate => fructose-6P (M00003)
* Pyruvate oxidation, pyruvate => acetyl-CoA (M00307)

## Related pathways
* Citrate cycle (TCA cycle); Pentose phosphate pathway; Starch and sucrose metabolism; Pyruvate metabolism; Propanoate metabolism; Carbon fixation by Calvin cycle
